Teichoic acid biosynthesis - Rouxiella sp. WC2420
KEGG pathway rou00552
Organism: Rouxiella sp. WC2420 (Prokaryotes > Bacteria > Enterobacteria > Rouxiella)
The steps and any description are KEGG's general ones. This genome's genes are matched to them by orthology.
Only part of this genome's gene assignments is listed here.
Class: Metabolism > Glycan biosynthesis and metabolism

Teichoic acids (TAs) are a class of cell surface glycopolymers found in the cell wall of Gram-positive bacteria. They are anionic polymers consisting of glycerol phosphate (GroP) or ribitol phosphate (RboP) repeat units linked by phosphodiester bonds. There are two types of teichoic acids: wall teichoic acid (WTA), which is attached to peptidoglycan by a disaccharide linkage unit, and lipoteichoic acid (LTA), which is attached to the plasma membrane by the Glc-DAG anchor. The repat units of both WTA and LTA may further be modified by glycosyl residues and/or D-alanine esters, generating structural variations.

## Reactions
di-trans,poly-cis-Undecaprenyl diphosphate => di-trans,poly-cis-Undecaprenyl phosphate. di-trans,poly-cis-Undecaprenyl diphosphate + H2O <=> di-trans,poly-cis-Undecaprenyl phosphate + Orthophosphate (R05627, EC 3.6.1.27). Catalysed by undecaprenyl-diphosphatase: ybjG (AB3G37_10485).
UDP-N-acetyl-D-glucosamine + di-trans,poly-cis-Undecaprenyl phosphate => N-Acetyl-alpha-D-glucosaminyl-diphospho-ditrans,octacis-undecaprenol. UDP-N-acetyl-D-glucosamine + di-trans,poly-cis-Undecaprenyl phosphate <=> N-Acetyl-alpha-D-glucosaminyl-diphospho-ditrans,octacis-undecaprenol + UMP (R12859, EC 2.7.8.33). Catalysed by UDP-GlcNAc:undecaprenyl-phosphate/decaprenyl-phosphate GlcNAc-1-phosphate transferase: wecA (AB3G37_23335).
